# Ribosome - Notothenia coriiceps (black rockcod)
KEGG pathway ncc03010
Organism: Notothenia coriiceps (black rockcod) (Eukaryotes > Animals > Fishes > other Teleostei)
Projected from a reference pathway through KEGG orthologs, so not all of it need apply to this organism.
Class: Genetic Information Processing > Translation

Genes:
* mrpl10 (104945476): 39S ribosomal protein L10, mitochondrial [K02864]
* rpl10a (104964405): 60S ribosomal protein L10a [K02865]
* 104958483: 39S ribosomal protein L11, mitochondrial-like [K02867]
* rpl11 (104953826): 60S ribosomal protein L11 isoform X1 [K02868]
* rpl12 (104953794): 60S ribosomal protein L12 isoform X1 [K02870]
* mrpl13 (104967566): 39S ribosomal protein L13, mitochondrial [K02871]
* rpl13a (104962201): 60S ribosomal protein L13a [K02872]
* rpl13 (104962990): 60S ribosomal protein L13 [K02873]
* mrpl14 (104966645): 39S ribosomal protein L14, mitochondrial [K02874]
* rpl14 (104943200): 60S ribosomal protein L14 [K02875]
* mrpl15 (104954566): 39S ribosomal protein L15, mitochondrial [K02876]
* rpl15 (104951752): 60S ribosomal protein L15 [K02877]
* mrpl16 (104958693): 39S ribosomal protein L16, mitochondrial [K02878]
* mrpl18 (104945921): 39S ribosomal protein L18, mitochondrial [K02881]
* 104950048: 60S ribosomal protein L18a-like [K02882]
* 104950070: 60S ribosomal protein L18a-like [K02882]
* rpl18 (104960465): 60S ribosomal protein L18 [K02883]
* mrpl19 (104943869): 39S ribosomal protein L19, mitochondrial [K02884]
* 104959532: 60S ribosomal protein L19 [K02885]
* 104967598: 60S ribosomal protein L19 [K02885]
* mrpl2 (104950009): 39S ribosomal protein L2, mitochondrial [K02886]
* mrpl20 (104949018): 39S ribosomal protein L20, mitochondrial [K02887]
* mrpl21 (104964754): 39S ribosomal protein L21, mitochondrial [K02888]
* rpl21 (104941625): 60S ribosomal protein L21 [K02889]
* mrpl22 (104957269): 39S ribosomal protein L22, mitochondrial [K02890]
* rpl22l1 (104940791): 60S ribosomal protein L22-like 1 isoform X1 [K02891]
* 104952292: 60S ribosomal protein L22-like [K02891]
* 104955301: 60S ribosomal protein L22 isoform X1 [K02891]
* mrpl23 (104942957): 39S ribosomal protein L23, mitochondrial-like [K02892]
* rpl23a (104964664): 60S ribosomal protein L23a [K02893]
* rpl23 (104957782): 60S ribosomal protein L23 [K02894]
* mrpl24 (104943673): 39S ribosomal protein L24, mitochondrial [K02895]
* rpl24 (104951963): 60S ribosomal protein L24 [K02896]
* rsl24d1 (104960104): probable ribosome biogenesis protein RLP24 [K02896]
* rpl26 (104946887): 60S ribosomal protein L26 [K02898]
* mrpl27 (104963528): 39S ribosomal protein L27, mitochondrial [K02899]
* rpl27a (104963379): 60S ribosomal protein L27a isoform X1 [K02900]
* rpl27 (104954379): 60S ribosomal protein L27 [K02901]
* mrpl28 (104961116): 39S ribosomal protein L28, mitochondrial [K02902]
* rpl28 (104951898): 60S ribosomal protein L28 [K02903]
* rpl29 (104956065): 60S ribosomal protein L29 [K02905]
* mrpl3 (104963098): 39S ribosomal protein L3, mitochondrial [K02906]
* mrpl30 (104946944): 39S ribosomal protein L30, mitochondrial [K02907]
* rpl30 (104942345): 60S ribosomal protein L30 [K02908]
* rpl31 (104961857): 60S ribosomal protein L31 [K02910]
* rpl32 (104962017): 60S ribosomal protein L32 [K02912]
* mrpl33 (104949988): 39S ribosomal protein L33, mitochondrial [K02913]
* mrpl34 (104954837): 39S ribosomal protein L34, mitochondrial [K02914]
* rpl34 (104966105): 60S ribosomal protein L34 [K02915]
* mrpl35 (104941859): 39S ribosomal protein L35, mitochondrial [K02916]
* rpl35 (104963583): 60S ribosomal protein L35 [K02918]
* mrpl36 (104960601): 39S ribosomal protein L36, mitochondrial [K02919]
* rpl36 (104947430): 60S ribosomal protein L36 [K02920]
* rpl37a (104953396): 60S ribosomal protein L37a [K02921]
* rpl37 (104960621): 60S ribosomal protein L37 [K02922]
* rpl39 (104965901): 60S ribosomal protein L39 [K02924]
* rpl3 (104954376): 60S ribosomal protein L3 [K02925]
* rpl3l (104957808): 60S ribosomal protein L3-like [K02925]
* mrpl4 (104949761): 39S ribosomal protein L4, mitochondrial [K02926]
* 104945454: ubiquitin-like [K02927]
* uba52 (104958143): ubiquitin-60S ribosomal protein L40 [K02927]
* rpl36a (104964531): 60S ribosomal protein L36a [K02929]
* rpl4 (104967858): 60S ribosomal protein L4 [K02930]
* 104948081: 60S ribosomal protein L5-like [K02932]
* 104961002: 60S ribosomal protein L5 [K02932]
* rpl6 (104956711): 60S ribosomal protein L6 [K02934]
* mrpl12 (104960316): 39S ribosomal protein L12, mitochondrial [K02935]
* rpl7a (104961981): 60S ribosomal protein L7a [K02936]
* 104967994: 60S ribosomal protein L7a-like [K02936]
* rpl7 (104946271): 60S ribosomal protein L7 [K02937]
* rpl8 (104960510): 60S ribosomal protein L8 [K02938]
* mrpl9 (104964992): 39S ribosomal protein L9, mitochondrial isoform X1 [K02939]
* rpl9 (104951368): 60S ribosomal protein L9 [K02940]
* rplp1 (104946471): 60S acidic ribosomal protein P1 [K02942]
* rplp2a (104941383): 60S acidic ribosomal protein P2-like [K02943]
* 104953503: 60S acidic ribosomal protein P2-like [K02943]
* mrps10 (104963862): 28S ribosomal protein S10, mitochondrial [K02946]
* rps10 (104965610): 40S ribosomal protein S10 [K02947]
* mrps11 (104966585): 28S ribosomal protein S11, mitochondrial [K02948]
* rps11 (104964481): 40S ribosomal protein S11 [K02949]
* mrps12 (104942227): 28S ribosomal protein S12, mitochondrial [K02950]
* rps12 (104957810): 40S ribosomal protein S12 [K02951]
* rps13 (104967024): 40S ribosomal protein S13 [K02953]
* mrps14 (104953289): 28S ribosomal protein S14, mitochondrial [K02954]
* 104941916: 28S ribosomal protein S15, mitochondrial-like [K02956]
* 104941918: 28S ribosomal protein S15, mitochondrial-like [K02956]
* rps15a (104950481): 40S ribosomal protein S15a [K02957]
* rps15 (104944859): 40S ribosomal protein S15 [K02958]
* mrps16 (104963214): 28S ribosomal protein S16, mitochondrial [K02959]
* rps16 (104949172): 40S ribosomal protein S16 isoform X1 [K02960]
* mrps17 (104958833): 28S ribosomal protein S17, mitochondrial [K02961]
* rps17 (104952793): 40S ribosomal protein S17 [K02962]
* mrps18a (104944882): 28S ribosomal protein S18a, mitochondrial [K02963]
* mrps18c (104968201): 28S ribosomal protein S18c, mitochondrial [K02963]
* rps18 (104956984): 40S ribosomal protein S18 [K02964]
* rps19 (104968290): 40S ribosomal protein S19 [K02966]
* mrps2 (104957053): 28S ribosomal protein S2, mitochondrial [K02967]
* rps20 (104943229): 40S ribosomal protein S20 [K02969]
* mrps21 (104942639): 28S ribosomal protein S21, mitochondrial [K02970]
* rps21 (104954891): 40S ribosomal protein S21 [K02971]
* rps23 (104945294): 40S ribosomal protein S23 [K02973]
* rps24 (104956694): 40S ribosomal protein S24 isoform X1 [K02974]
* rps25 (104951689): 40S ribosomal protein S25 [K02975]
* rps26 (104941428): 40S ribosomal protein S26 [K02976]
* rps27a (104963893): ubiquitin-40S ribosomal protein S27a [K02977]
* 104942645: 40S ribosomal protein S27 [K02978]
* rps27l (104953437): 40S ribosomal protein S27-like [K02978]
* 104955513: 40S ribosomal protein S27-like [K02978]
* rps27.2 (104958852): 40S ribosomal protein S27-like [K02978]
* rps28 (104944861): 40S ribosomal protein S28 [K02979]
* rps29 (104961733): 40S ribosomal protein S29 [K02980]
* rps2 (104957789): 40S ribosomal protein S2 [K02981]
* faua (104956702): ubiquitin-like protein fubi and ribosomal protein S30 [K02983]
* rps3a (104949225): 40S ribosomal protein S3a [K02984]
* rps4x (104965664): 40S ribosomal protein S4 [K02987]
* rps5 (104953785): 40S ribosomal protein S5 [K02989]
* mrps6 (104957282): 28S ribosomal protein S6, mitochondrial [K02990]
* rps6 (104950290): 40S ribosomal protein S6 [K02991]
* mrps7 (104946068): 28S ribosomal protein S7, mitochondrial [K02992]
* rps7 (104963554): 40S ribosomal protein S7 [K02993]
* 104960733: 40S ribosomal protein S8-like [K02995]
* mrps9 (104948358): 28S ribosomal protein S9, mitochondrial [K02996]
* rps9 (104960451): 40S ribosomal protein S9 [K02997]
* rpsa (104944216): 40S ribosomal protein SA isoform X1 [K02998]
* rack1 (104954683): guanine nucleotide-binding protein subunit beta-2-like 1 [K14753]
* mrpl58 (104943657): peptidyl-tRNA hydrolase ICT1 (large subunit ribosomal protein L58) [K15033; EC 3.1.1.29]
* aurkaip1 (104959984): aurora kinase A-interacting protein (small subunit ribosomal protein S38) [K16830]
* mrps23 (104956403): 28S ribosomal protein S23, mitochondrial [K17402]
* mrps24 (104948026): 28S ribosomal protein S24, mitochondrial [K17403]
* mrps25 (104957803): 28S ribosomal protein S25, mitochondrial [K17404]
* mrps26 (104942078): 28S ribosomal protein S26, mitochondrial [K17405]
* mrps27 (104967802): 28S ribosomal protein S27, mitochondrial [K17406]
* dap3 (104958847): 28S ribosomal protein S29, mitochondrial [K17408]
* mrps30 (104963270): 28S ribosomal protein S30, mitochondrial [K17409]
* mrps31 (104957349): 28S ribosomal protein S31, mitochondrial [K17410]
* mrps33 (104967464): 28S ribosomal protein S33, mitochondrial [K17411]
* mrps34 (104942724): 28S ribosomal protein S34, mitochondrial [K17412]
* mrps35 (104955658): 28S ribosomal protein S35, mitochondrial [K17413]
* kgd4 (104964352): 28S ribosomal protein S36, mitochondrial isoform X1 [K17414]
* 104952845: 39S ribosomal protein L37, mitochondrial-like [K17418]
* mrpl39 (104961243): 39S ribosomal protein L39, mitochondrial [K17420]
* mrpl40 (104956692): 39S ribosomal protein L40, mitochondrial [K17421]
* mrpl41 (104963051): 39S ribosomal protein L41, mitochondrial [K17422]
* mrpl42 (104965503): 39S ribosomal protein L42, mitochondrial [K17423]
* mrpl43 (104950659): 39S ribosomal protein L43, mitochondrial [K17424]
* mrpl44 (104950232): 39S ribosomal protein L44, mitochondrial [K17425; EC 3.1.26.-]
* mrpl45 (104945710): 39S ribosomal protein L45, mitochondrial [K17426]
* mrpl47 (104945784): 39S ribosomal protein L47, mitochondrial [K17428]
* 104940989: 39S ribosomal protein L48, mitochondrial-like [K17429]
* 104952572: 39S ribosomal protein L48, mitochondrial-like [K17429]
* 104959701: 39S ribosomal protein L48, mitochondrial-like [K17429]
* mrpl49 (104960999): 39S ribosomal protein L49, mitochondrial [K17430]
* mrpl52 (104949295): 39S ribosomal protein L52, mitochondrial [K17433]
* mrpl53 (104950862): 39S ribosomal protein L53, mitochondrial [K17434]
* mrpl54 (104964625): 39S ribosomal protein L54, mitochondrial [K17435]
